Coenzyme metabolism > molybdenum cofactor biosynthesis > molybdopterin biosynthesis > sulphurylase (CNX5)
Oryza sativa Japonica Group, MapMan bin assignment (MapMan store resource 541)

Identifier: 7.1.2.1
Parent bin: Coenzyme metabolism > molybdenum cofactor biosynthesis > molybdopterin biosynthesis

Genes assigned to this bin (1):
- LOC4329515 (adenylyltransferase and sulfurtransferase MOCS3-1)
